Organism: Flavobacterium cucumis. Proteins placed by automatic annotation (unreviewed entries).

Member: 6-carboxytetrahydropterin synthase (EC 4.1.2.50). Genes: SAMN05443547_1021 (A0A1M7ZV47), SAMN05443547_1535 (A0A1M7ZWC2)
  7,8-dihydroneopterin 3'-triphosphate + H2O = 6-carboxy-5,6,7,8-tetrahydropterin + triphosphate + acetaldehyde + 2 H(+) [RHEA:27966]
Member: 7-carboxy-7-deazaguanine synthase (EC 4.3.99.3). Genes: queE (SAMN05443547_1188, A0A1M7ZW54)
  6-carboxy-5,6,7,8-tetrahydropterin + H(+) = 7-carboxy-7-carbaguanine + NH4(+) [RHEA:27974]

Pathway: 7-cyano-7-deazaguanine biosynthesis (purine metabolism) in Flavobacterium cucumis.
